A KEGG organism pathway
Organism: Acetilactobacillus jinshanensis (Prokaryotes > Bacteria > Bacilli > Acetilactobacillus)
Derived from the reference map by orthology, which does not show that the pathway is active here.

## Reactions
- Hydrogen peroxide => Oxygen. 2 Hydrogen peroxide <=> Oxygen + 2 H2O (R00009, EC 1.11.1.6). Catalysed by catalase: ELX58_03240.
- Glycine => L-Serine. 5,10-Methylenetetrahydrofolate + Glycine + H2O <=> Tetrahydrofolate + L-Serine (R00945, EC 2.1.2.1). Catalysed by glycine hydroxymethyltransferase: ELX58_05160.
- L-Glutamate => L-Glutamine. ATP + L-Glutamate + Ammonia <=> ADP + Orthophosphate + L-Glutamine (R00253, EC 6.3.1.2). Catalysed by glutamine synthetase: glnA (ELX58_03895), glnA (ELX58_05765).
- D-Glycerate => 2-Phospho-D-glycerate. D-Glycerate + ATP <=> 2-Phospho-D-glycerate + ADP (R08572, EC 2.7.1.165). Catalysed by glycerate 2-kinase: ELX58_00310.

This pathway is Glyoxylate and dicarboxylate metabolism - Acetilactobacillus jinshanensis.
KEGG pathway lji00630
Class: Metabolism > Carbohydrate metabolism
